Organism: Hansschlegelia quercus. Proteins placed by automatic annotation (unreviewed entries).

Sub-pathway: FMN from riboflavin (ATP route)
Step 1 of 1: riboflavin kinase (EC 2.7.1.26); FAD synthase (EC 2.7.7.2). Genes: EYR15_02315 (A0A4Q9GRB9)
  riboflavin + ATP = FMN + ADP + H(+) [RHEA:14357]
  FMN + ATP + H(+) = FAD + diphosphate [RHEA:17237]

Pathway: FMN biosynthesis (cofactor biosynthesis) in Hansschlegelia quercus.
